L-arginine biosynthesis in Olsenella porci

Class: Amino-acid biosynthesis. Proteins placed by automatic annotation (unreviewed entries).

Sub-pathway: carbamoyl phosphate from bicarbonate
Step 1 of 1: carbamoyl-phosphate synthase (glutamine-hydrolyzing) (EC 6.3.5.5). Genes: carA (FYJ68_02200, A0A6N7XC00)
  hydrogencarbonate + L-glutamine + 2 ATP + H2O = carbamoyl phosphate + L-glutamate + 2 ADP + phosphate + 2 H(+) [RHEA:18633]
  L-glutamine + H2O = L-glutamate + NH4(+) [RHEA:15889]
Step 1 of 1: carbamoyl-phosphate synthase (glutamine-hydrolyzing) (EC 6.3.5.5); carbamoyl-phosphate synthase (ammonia) (EC 6.3.4.16). Genes: carB (FYJ68_02205, A0A6N7XLT2)
  hydrogencarbonate + L-glutamine + 2 ATP + H2O = carbamoyl phosphate + L-glutamate + 2 ADP + phosphate + 2 H(+) [RHEA:18633]
  hydrogencarbonate + NH4(+) + 2 ATP = carbamoyl phosphate + 2 ADP + phosphate + 2 H(+) [RHEA:18029]

Sub-pathway: L-arginine from L-ornithine and carbamoyl phosphate
Step 2 of 3: argininosuccinate synthase (EC 6.3.4.5). Genes: argG (FYJ68_00825, A0A6N7X8A5)
  L-citrulline + L-aspartate + ATP = 2-(N(omega)-L-arginino)succinate + AMP + diphosphate + H(+) [RHEA:10932]
Step 3 of 3: argininosuccinate lyase (EC 4.3.2.1). Genes: argH (FYJ68_00830, A0A6N7XKB3)
  2-(N(omega)-L-arginino)succinate = fumarate + L-arginine [RHEA:24020]

Not placed at a step:
Other members. Genes: argR (FYJ68_06020, A0A6N7XAT9)
